Lysine metabolism in Mycobacterium malmoense IP1130001
Subsystem of EMBL GEMs Mycobacterium malmoense IP1130001, a genome-scale metabolic model of Mycobacterium malmoense IP1130001. It holds 6 reactions and 2 genes.
The model file names no subsystems; reactions are grouped by the subsystem or pathway that their identifiers have in BiGG, VMH, KEGG or MetaCyc, so a group may be only a fragment of its pathway.

- L-Lysine + O2 => CO2 + H+ + H2O + 5-Aminopentanamide in the cytosol. Lysine oxygenase (EC 1.13.12.2), no gene assigned.
- H2O + 5-Aminopentanamide => 5-Aminopentanoate + Ammonia in the cytosol. APENTAMAH (EC 3.5.1.30), no gene assigned.
- 2-Oxoglutarate + 5-Aminopentanoate <=> L-Glutamate + 5-Oxopentanoate in the cytosol. 5-aminopentanoate:2-oxoglutarate aminotransferase (EC 2.6.1.48), no gene assigned.
- H2O + NAD+ + 5-Oxopentanoate => 2 H+ + NADH + Glutarate in the cytosol. Glutarate-semialdehyde:NAD+ oxidoreductase (EC 1.2.1.20), encoded by WP_071510744.1.
- ATP + CoA + Glutarate => ADP + Phosphate + Glutaryl-CoA in the cytosol. Glutaryl-CoA synthetase (EC 6.2.1.6), no gene assigned.
- FAD + H+ + Glutaryl-CoA => Crotonoyl-CoA + CO2 + FADH2 in the cytosol. Glutaryl-CoA dehydrogenase (citosol) (EC 1.3.99.7), encoded by WP_083011616.1.